EMBL GEMs Amycolatopsis halophila YIM 93223: Valine, leucine and isoleucine degradation
Organism: Amycolatopsis halophila YIM 93223
4 reactions and 3 genes.
The model file names no subsystems; reactions are grouped by the subsystem or pathway that their identifiers have in BiGG, VMH, KEGG or MetaCyc, so a group may be only a fragment of its pathway.

- H2O + 2-Methylprop-2-enoyl-CoA -> (S)-3-Hydroxyisobutyryl-CoA in the cytosol. 3-hydroxyacyl-CoA dehydratase (3-hydroxyisobutyryl-CoA) (mitochondria) (EC 4.2.1.17), no gene assigned.
- H2O + Trans-2-Methylbut-2-enoyl-CoA <-> (S)-3-Hydroxy-2-methylbutyryl-CoA in the cytosol. 2 Methylprop 2 enoyl CoA  2 Methylbut 2 enoyl CoA (EC 4.2.1.17), encoded by WP_034274856.1 or WP_084036887.1.
- Nicotinamide adenine dinucleotide + (S)-3-Hydroxy-2-methylbutyryl-CoA <-> H+ + Nicotinamide adenine dinucleotide - reduced + 2-Methyl-3-acetoacetyl-CoA in the cytosol. 3 hydroxyacyl CoA dehydrogenase  2 Methylacetoacetyl CoA (EC 1.1.1.35), no gene assigned.
- Coenzyme A + 2-Methyl-3-acetoacetyl-CoA -> Acetyl-CoA + Propanoyl-CoA in the cytosol. 2-Methylacetyl-CoA thiolase (EC 2.3.1.9), encoded by WP_034269938.1.